MapMan bin: Protein homeostasis > proteolysis > metallopeptidase activities > aminopeptidase activities > M20-class IAA-amino acid hydrolase
Species: Medicago truncatula
Database: MapMan bin assignment (PLAZA 5.0)
Identifier: 19.4.5.6.6
Parent bin: Protein homeostasis > proteolysis > metallopeptidase activities > aminopeptidase activities

Genes assigned to this bin (13):
- Medtr1g028070
- Medtr2g097530
- Medtr2g097540
- Medtr2g100510
- Medtr2g100520
- Medtr2g100550
- Medtr2g100560
- Medtr3g088590
- Medtr3g093030
- Medtr8g015510
- Medtr8g062790
- Medtr8g063060
- Medtr8g075310
